Organism: Halothermothrix orenii H 168. Proteins placed by automatic annotation (unreviewed entries).

Sub-pathway: UDP-alpha-D-glucuronate from UDP-alpha-D-glucose
Step 1 of 1: UDP-glucose 6-dehydrogenase (EC 1.1.1.22). Genes: Hore_22770 (B8D170)
  UDP-alpha-D-glucose + 2 NAD(+) + H2O = UDP-alpha-D-glucuronate + 2 NADH + 3 H(+) [RHEA:23596]

Pathway: UDP-alpha-D-glucuronate biosynthesis (nucleotide-sugar biosynthesis) in Halothermothrix orenii H 168.
